Organism: Solanum tuberosum
Source: MapMan bin assignment (PLAZA 5.0)

Genes assigned to this bin (1):
- LOC102602691 (MACPF domain-containing protein NSL1)

MapMan bin: Multi-process regulation > Programmed Cell Death (PCD) system > PCD regulatory protein (NSL1)
Identifier: 27.2.12
Parent bin: Multi-process regulation > Programmed Cell Death (PCD) system
